Gut microbiome atlas model msp_1388: Pyrimidine metabolism
Organism: unclassified Coprococcus (metagenomic species pangenome msp_1388)
21 reactions.
The model file names no subsystems; reactions are grouped by the subsystem or pathway that their identifiers have in BiGG, VMH, KEGG or MetaCyc, so a group may be only a fragment of its pathway.

1. Cytidine-5'-monophosphate phosphoribo(deoxyribo)hydrolase (rxn00362), EC 3.2.2.10
   H2O + CMP ⇌ ribose-5-phosphate + Cytosine  (cytosol)

2. Cytidine-5'-monophosphate phosphohydrolase (rxn00363), EC 3.1.3.5, 3.1.3.5
   H2O + CMP → Phosphate + H+ + Cytidine  (cytosol)

3. ATP:CMP phosphotransferase (rxn00364), EC 2.7.4.14
   ATP + CMP ⇌ ADP + CDP  (cytosol)

4. UTP:ammonia ligase(ADP-forming) (rxn00412), EC 6.3.4.2
   H2O + ATP + L-Glutamine + UTP → ADP + Phosphate + L-Glutamate + CTP + 2 H+  (cytosol)

5. Carbon-dioxide:L-glutamine amido-ligase (ADP-forming, (rxn00414), EC 6.3.5.5
   H2O + 2 ATP + L-Glutamine + H2CO3 → 2 ADP + Phosphate + L-Glutamate + H+ + Carbamoylphosphate  (cytosol)

6. Carbamoyl-phosphate:L-aspartate carbamoyltransferase (rxn01018), EC 2.1.3.2
   L-Aspartate + Carbamoylphosphate → Phosphate + 2 H+ + N-Carbamoyl-L-aspartate  (cytosol)

7. (S)-Dihydroorotate amidohydrolase (rxn01465), EC 3.5.2.3
   H2O + S-Dihydroorotate ⇌ H+ + N-Carbamoyl-L-aspartate  (cytosol)

8. N-Carbamoyl-beta-alanine amidohydrolase (rxn00654), EC 3.5.1.6
   H2O + 2 H+ + 3-Ureidopropanoate → CO2 + NH3 + beta-Alanine  (cytosol)

9. ATP:dTMP phosphotransferase (rxn01513), EC 2.7.4.12, 2.7.4.9
   ATP + dTMP ⇌ ADP + dTDP  (cytosol)

10. 3-Ureidoisobutyrate amidohydrolase (rxn03188), EC 3.5.1.6
   H2O + 2 H+ + 3-Ureidoisobutyrate → CO2 + NH3 + 3-Aminoisobutanoate  (cytosol)

11. Ribonucleotide reductase: UTP (rxn05236), EC 1.17.4.2
   UTP + trdrd → H2O + dUTP + trdox  (cytosol)

12. dUTP nucleotidohydrolase (rxn01519), EC 3.6.1.19, 3.6.1.23
   H2O + dUTP → PPi + dUMP  (cytosol)

13. 5'-nucleotidase (dUMP) (rxn01521), EC 3.1.3.5, 3.1.3.5
   H2O + dUMP → Phosphate + H+ + Deoxyuridine  (cytosol)

14. ATP:deoxyuridine 5'-phosphotransferase (rxn01518), EC 2.7.1.21
   ATP + Deoxyuridine → ADP + dUMP  (cytosol)

15. deoxyuridine:orthophosphate 2-deoxy-D-ribosyltransferase (rxn01799), EC 2.4.2.1, 2.4.2.4, 2.4.2.23, 2.4.2.2
   Phosphate + H+ + Deoxyuridine ⇌ Uracil + deoxyribose-1-phosphate  (cytosol)

16. Uridine:orthophosphate ribosyltransferase (rxn01366), EC 2.4.2.2, 2.4.2.3
   Phosphate + H+ + Uridine ⇌ Uracil + Ribose 1-phosphate  (cytosol)

17. TRDR (rxn05289), EC 1.6.4.5, 1.8.1.9
   NADP + trdrd → NADPH + H+ + trdox  (cytosol)

18. 2'-Deoxyuridine 5'-diphosphate:oxidized-thioredoxin (rxn06075), EC 1.17.4.1
   UDP + trdrd → H2O + dUDP + trdox  (cytosol)

19. ATP:nucleoside-phosphate phosphotransferase (rxn00119), EC 2.7.4.4, 2.7.4.14, 2.7.4.22, 2.7.4.-
   ATP + UMP ⇌ ADP + UDP  (cytosol)

20. Uridine 5'-monophosphate phosphohydrolase (rxn00708), EC 3.1.3.5, 3.1.3.5
   H2O + UMP → Phosphate + H+ + Uridine  (cytosol)

21. ATP:uridine 5'-phosphotransferase (rxn00709), EC 2.7.1.48
   ATP + Uridine → ADP + UMP  (cytosol)